Heme biosynthesis in Candidatus Profftia tarda

Genome GCF_904848675.1 (Gammaproteobacteria); 9 of 14 orthologous groups present.

- GlnS, Glutamyl-tRNA synthetase (COG0008; EC 6.1.1.17): KTT71_RS01530 (WP_216782709.1, 477 aa), KTT71_RS02775 (WP_216782336.1, 553 aa)
- HemC, Porphobilinogen deaminase (COG0181; EC 2.5.1.61): KTT71_RS03400 (WP_216782438.1, 319 aa)
- HemD, Uroporphyrinogen-III synthase (COG1587; EC 4.2.1.75): KTT71_RS03405 (WP_216782439.1, 246 aa)
- HemE, Uroporphyrinogen-III decarboxylase (COG0407; EC 4.1.1.37): KTT71_RS00790 (WP_216782588.1, 354 aa)
- HemF, Coproporphyrinogen III oxidase, oxygen-dependent (COG0408; EC 1.3.3.3): KTT71_RS03435 (WP_216782445.1, 304 aa)
- HemN, Coproporphyrinogen III oxidase, SAM-dependent (COG0635; EC 1.3.98.3): KTT71_RS01640 (WP_216782142.1, 377 aa)
- FldA, Protoporphyrinogen IX dehydrogenase (menaquionone) (COG0716; EC 1.3.5.3): KTT71_RS02400 (WP_216782272.1, 175 aa)
- HemH, Protoheme ferro-lyase (ferrochelatase) (COG0276; EC 4.99.1.1): KTT71_RS01430 (WP_216782697.1, 324 aa)
- CysG2, Siroheme synthase (precorrin-2 oxidase/ferrochelatase domain) (COG1648; EC 1.3.1.76): KTT71_RS03315 (WP_216782423.1, 457 aa)
Not found in this genome: HemA (COG0373), HemL (COG0001), HemB (COG0113), HemY (COG1232), HemJ (COG1981)
